One subsystem of Gut microbiome atlas model msp_0994, a genome-scale metabolic model of Selenomonadaceae bacterium UBA2829 (metagenomic species pangenome msp_0994): 5 reactions.
The model file names no subsystems; reactions are grouped by the subsystem or pathway that their identifiers have in BiGG, VMH, KEGG or MetaCyc, so a group may be only a fragment of its pathway.

1. ATP:pyridoxal 5'-phosphotransferase, EC 2.7.1.35
   ATP + Pyridoxal → ADP + Pyridoxal phosphate  (cytosol)

2. ATP:pyridoxal 5'-phosphotransferase, EC 2.7.1.35
   ATP + Pyridoxol → ADP + Pyridoxine phosphate  (cytosol)

3. ATP:pyridoxal 5'-phosphotransferase, EC 2.7.1.35
   ATP + PM → ADP + Pyridoxamine phosphate  (cytosol)

4. O-Phospho-4-hydroxy-L-threonine:2-oxoglutarate aminotransferase, EC 2.6.1.52
   2-Oxoglutarate + 4-(Phosphonooxy)-threonine ⇌ L-Glutamate + 2-Oxo-3-hydroxy-4-phosphobutanoate  (cytosol)

5. O-Phospho-4-hydroxy-L-threonine phospho-lyase (adding water), EC 4.2.3.1
   H2O + 4-(Phosphonooxy)-threonine → Phosphate + H+ + 4-Hydroxy-L-threonine  (cytosol)

Subsystem: Vitamin B6 metabolism